MapMan bin: Photosynthesis > photophosphorylation > cytochrome b6/f complex > assembly > CCB cytochrome b6 maturation system (system IV) > assembly factor (CCB1)
Species: Triticum aestivum
Database: MapMan bin assignment (PLAZA 5.0)
Identifier: 1.1.2.9.1.1
Parent bin: Photosynthesis > photophosphorylation > cytochrome b6/f complex > assembly > CCB cytochrome b6 maturation system (system IV)

Genes assigned to this bin (2):
- LOC123072494 (protein COFACTOR ASSEMBLY OF COMPLEX C SUBUNIT B CCB1, chloroplastic)
- LOC123080708 (protein COFACTOR ASSEMBLY OF COMPLEX C SUBUNIT B CCB1, chloroplastic)
